AMP biosynthesis via salvage pathway in Legionella clemsonensis

Class: Purine metabolism. Proteins placed by automatic annotation (unreviewed entries).

Sub-pathway: AMP from ADP
Step 1 of 1: adenylate kinase (EC 2.7.4.3). Genes: adk (clem_05725, A0A222P1J0)
  AMP + ATP = 2 ADP [RHEA:12973]
